A KEGG organism pathway
Organism: Adhaeribacter radiodurans (Prokaryotes > Bacteria > Bacteroidota > Adhaeribacter)
Genes are placed on KEGG's reference pathway by orthology. The organism may not use every step.

## Reactions
* 4-Methylbenzyl alcohol => p-Tolualdehyde. 4-Methylbenzyl alcohol + NAD+ <=> p-Tolualdehyde + NADH + H+ (R05282, EC 1.1.1.90). Catalysed by aryl-alcohol dehydrogenase: HUW48_08910.
* 2-Methylbenzyl alcohol => 2-Methylbenzaldehyde. 2-Methylbenzyl alcohol + NAD+ <=> 2-Methylbenzaldehyde + NADH + H+ (R05348, EC 1.1.1.90). Catalysed by aryl-alcohol dehydrogenase: HUW48_08910.
* 3-Methylbenzyl alcohol => 3-Methylbenzaldehyde. 3-Methylbenzyl alcohol + NAD+ <=> 3-Methylbenzaldehyde + NADH + H+ (R05347, EC 1.1.1.90). Catalysed by aryl-alcohol dehydrogenase: HUW48_08910.
* 4-Methylcatechol => 2-Hydroxy-5-methyl-cis,cis-muconic semialdehyde. 4-Methylcatechol + Oxygen <=> 2-Hydroxy-5-methyl-cis,cis-muconic semialdehyde (R05295, EC 1.13.11.2). Catalysed by catechol 2,3-dioxygenase: HUW48_09120, HUW48_17225.
* 2,3-Dihydroxytoluene => 2-Hydroxy-6-keto-2,4-heptadienoate. 2,3-Dihydroxytoluene + Oxygen <=> 2-Hydroxy-6-keto-2,4-heptadienoate (R04089, EC 1.13.11.2). Catalysed by catechol 2,3-dioxygenase: HUW48_09120, HUW48_17225.

The pathway described above: Xylene degradation - Adhaeribacter radiodurans
KEGG pathway add00622
Class: Metabolism > Xenobiotics biodegradation and metabolism
